Peptidoglycan biosynthesis - Acinetobacter pittii
KEGG pathway acc00550
Organism: Acinetobacter pittii (Prokaryotes > Bacteria > other Gammaproteobacteria > Acinetobacter)
Genes are placed on KEGG's reference pathway by orthology. The organism may not use every step.
Class: Metabolism > Glycan biosynthesis and metabolism

Peptidoglycan is a macromolecule made of long aminosugar strands cross-linked by short peptides. It forms the cell wall in bacteria surrounding the cytoplasmic membrane. The glycan strands are typically comprised of repeating N-acetylglucosamine (GlcNAc) and N-acetylmuramic acid (MurNAc) disaccharides. Each MurNAc is linked to a peptide of three to five amino acid residues. Disaccharide subunits are first assembled on the cytoplasmic side of the bacterial membrane on a polyisoprenoid anchor (lipid I and II). Polymerization of disaccharide subunits by transglycosylases and cross-linking of glycan strands by transpeptidases occur on the other side of the membrane. Bacterial cell wall biosynthesis inhibitors form a major class of antibiotics.

Reactions
- UDP-N-acetyl-alpha-D-glucosamine => UDP-N-acetyl-3-(1-carboxyvinyl)-D-glucosamine. Phosphoenolpyruvate + UDP-N-acetyl-alpha-D-glucosamine <=> UDP-N-acetyl-3-(1-carboxyvinyl)-D-glucosamine + Orthophosphate (R00660, EC 2.5.1.7). Catalysed by UDP-N-acetylglucosamine 1-carboxyvinyltransferase: murA (BDGL_003534).
- UDP-N-acetyl-3-(1-carboxyvinyl)-D-glucosamine => UDP-N-acetylmuramate. UDP-N-acetylmuramate + NAD+ <=> UDP-N-acetyl-3-(1-carboxyvinyl)-D-glucosamine + NADH + H+ (R03191, EC 1.3.1.98). Catalysed by UDP-N-acetylmuramate dehydrogenase: murB (BDGL_001519).
- UDP-N-acetylmuramate => UDP-N-acetylmuramoyl-L-alanine. ATP + UDP-N-acetylmuramate + L-Alanine <=> ADP + Orthophosphate + UDP-N-acetylmuramoyl-L-alanine (R03193, EC 6.3.2.8). Catalysed by UDP-N-acetylmuramate--alanine ligase: murC (BDGL_002802).
- UDP-N-acetylmuramoyl-L-alanine => UDP-N-acetylmuramoyl-L-alanyl-D-glutamate. ATP + UDP-N-acetylmuramoyl-L-alanine + D-Glutamate <=> ADP + Orthophosphate + UDP-N-acetylmuramoyl-L-alanyl-D-glutamate (R02783, EC 6.3.2.9). Catalysed by UDP-N-acetylmuramoylalanine--D-glutamate ligase: murD (BDGL_003156).
- UDP-N-acetylmuramoyl-L-alanyl-gamma-D-glutamyl-L-lysine + D-Alanyl-D-alanine => UDPMurNAc(oyl-L-Ala-D-gamma-Glu-L-Lys-D-Ala-D-Ala). ATP + UDP-N-acetylmuramoyl-L-alanyl-gamma-D-glutamyl-L-lysine + D-Alanyl-D-alanine <=> ADP + Orthophosphate + UDPMurNAc(oyl-L-Ala-D-gamma-Glu-L-Lys-D-Ala-D-Ala) (R04573, EC 6.3.2.10). Catalysed by UDP-N-acetylmuramoyl-tripeptide--D-alanyl-D-alanine ligase: murF (BDGL_002666).
- UDPMurNAc(oyl-L-Ala-D-gamma-Glu-L-Lys-D-Ala-D-Ala) + di-trans,poly-cis-Undecaprenyl phosphate => MurAc(oyl-L-Ala-D-gamma-Glu-L-Lys-D-Ala-D-Ala)-diphospho-undecaprenol. UDPMurNAc(oyl-L-Ala-D-gamma-Glu-L-Lys-D-Ala-D-Ala) + di-trans,poly-cis-Undecaprenyl phosphate <=> UMP + MurAc(oyl-L-Ala-D-gamma-Glu-L-Lys-D-Ala-D-Ala)-diphospho-undecaprenol (R05629, EC 2.7.8.13). Catalysed by phospho-N-acetylmuramoyl-pentapeptide-transferase: mraY (BDGL_002665).
- MurAc(oyl-L-Ala-D-gamma-Glu-L-Lys-D-Ala-D-Ala)-diphospho-undecaprenol => Undecaprenyl-diphospho-N-acetylmuramoyl-(N-acetylglucosamine)-L-alanyl-gamma-D-glutamyl-L-lysyl-D-alanyl-D-alanine. MurAc(oyl-L-Ala-D-gamma-Glu-L-Lys-D-Ala-D-Ala)-diphospho-undecaprenol + UDP-N-acetyl-alpha-D-glucosamine <=> Undecaprenyl-diphospho-N-acetylmuramoyl-(N-acetylglucosamine)-L-alanyl-gamma-D-glutamyl-L-lysyl-D-alanyl-D-alanine + UDP (R05662, EC 2.4.1.227). Catalysed by UDP-N-acetylglucosamine--N-acetylmuramyl-(pentapeptide) pyrophosphoryl-undecaprenol N-acetylglucosamine transferase: murG (BDGL_002803).
- UDP-N-acetylmuramoyl-L-alanyl-D-glutamate => UDP-N-acetylmuramoyl-L-alanyl-gamma-D-glutamyl-meso-2,6-diaminopimelate. ATP + UDP-N-acetylmuramoyl-L-alanyl-D-glutamate + meso-2,6-Diaminoheptanedioate <=> ADP + Orthophosphate + UDP-N-acetylmuramoyl-L-alanyl-gamma-D-glutamyl-meso-2,6-diaminopimelate (R02788, EC 6.3.2.13). Catalysed by UDP-N-acetylmuramoyl-L-alanyl-D-glutamate--2,6-diaminopimelate ligase: murE (BDGL_002667).
- UDP-N-acetylmuramoyl-L-alanyl-gamma-D-glutamyl-meso-2,6-diaminopimelate + D-Alanyl-D-alanine => UDP-N-acetylmuramoyl-L-alanyl-D-glutamyl-6-carboxy-L-lysyl-D-alanyl-D-alanine. ATP + UDP-N-acetylmuramoyl-L-alanyl-gamma-D-glutamyl-meso-2,6-diaminopimelate + D-Alanyl-D-alanine <=> ADP + Orthophosphate + UDP-N-acetylmuramoyl-L-alanyl-D-glutamyl-6-carboxy-L-lysyl-D-alanyl-D-alanine (R04617, EC 6.3.2.10). Catalysed by UDP-N-acetylmuramoyl-tripeptide--D-alanyl-D-alanine ligase: murF.
- UDP-N-acetylmuramoyl-L-alanyl-D-glutamyl-6-carboxy-L-lysyl-D-alanyl-D-alanine + di-trans,poly-cis-Undecaprenyl phosphate => Undecaprenyl-diphospho-N-acetylmuramoyl-L-alanyl-D-glutamyl-meso-2,6-diaminopimeloyl-D-alanyl-D-alanine. UDP-N-acetylmuramoyl-L-alanyl-D-glutamyl-6-carboxy-L-lysyl-D-alanyl-D-alanine + di-trans,poly-cis-Undecaprenyl phosphate <=> UMP + Undecaprenyl-diphospho-N-acetylmuramoyl-L-alanyl-D-glutamyl-meso-2,6-diaminopimeloyl-D-alanyl-D-alanine (R05630, EC 2.7.8.13). Catalysed by phospho-N-acetylmuramoyl-pentapeptide-transferase: mraY.
- Undecaprenyl-diphospho-N-acetylmuramoyl-L-alanyl-D-glutamyl-meso-2,6-diaminopimeloyl-D-alanyl-D-alanine => Undecaprenyl-diphospho-N-acetylmuramoyl-(N-acetylglucosamine)-L-alanyl-D-glutamyl-meso-2,6-diaminopimeloyl-D-alanyl-D-alanine. Undecaprenyl-diphospho-N-acetylmuramoyl-L-alanyl-D-glutamyl-meso-2,6-diaminopimeloyl-D-alanyl-D-alanine + UDP-N-acetyl-alpha-D-glucosamine <=> Undecaprenyl-diphospho-N-acetylmuramoyl-(N-acetylglucosamine)-L-alanyl-D-glutamyl-meso-2,6-diaminopimeloyl-D-alanyl-D-alanine + UDP (R05032, EC 2.4.1.227). Catalysed by UDP-N-acetylglucosamine--N-acetylmuramyl-(pentapeptide) pyrophosphoryl-undecaprenol N-acetylglucosamine transferase: murG.
- UDP-N-acetyl-3-(1-carboxyvinyl)-D-glucosamine => UDP-N-acetylmuramate. UDP-N-acetylmuramate + NADP+ <=> UDP-N-acetyl-3-(1-carboxyvinyl)-D-glucosamine + NADPH + H+ (R03192, EC 1.3.1.98). Catalysed by UDP-N-acetylmuramate dehydrogenase: murB.
- D-Alanine <=> D-Alanyl-D-alanine. ATP + 2 D-Alanine <=> ADP + Orthophosphate + D-Alanyl-D-alanine (R01150, EC 6.3.2.4). Catalysed by D-alanine-D-alanine ligase: ddlB (BDGL_002801).
- trans,trans-Farnesyl diphosphate => di-trans,poly-cis-Undecaprenyl diphosphate. trans,trans-Farnesyl diphosphate + 8 Isopentenyl diphosphate <=> di-trans,poly-cis-Undecaprenyl diphosphate + 8 Diphosphate (R06447, EC 2.5.1.31). Catalysed by undecaprenyl diphosphate synthase: ispU (BDGL_001457).
- di-trans,poly-cis-Undecaprenyl diphosphate => di-trans,poly-cis-Undecaprenyl phosphate. di-trans,poly-cis-Undecaprenyl diphosphate + H2O <=> di-trans,poly-cis-Undecaprenyl phosphate + Orthophosphate (R05627, EC 3.6.1.27). Catalysed by undecaprenyl-diphosphatase: uppP3 (BDGL_002220); undecaprenyl-diphosphatase: pgpB (BDGL_003408), ybjG (BDGL_002415).

Other genes on the map
- mtgA (BDGL_000269): monofunctional biosynthetic peptidoglycan transglycosylase [K03814; EC 2.4.99.28]
- ponA (BDGL_002662): putative penicillin binding protein (PonA) [K05366; EC 2.4.99.28, 3.4.16.4]
- mrcB (BDGL_001776): bifunctional protein mrcB [K05365; EC 2.4.99.28, 3.4.16.4]
- pbpA (BDGL_000302): penicillin-binding protein 2 [K05515; EC 3.4.16.4]
- ftsI (BDGL_002668): septum formation, penicillin binding protein 3, peptidoglycan synthetase [K03587; EC 3.4.16.4]
- dacD (BDGL_001952): putative D-ala-D-ala-carboxypeptidase, penicillin-binding protein [K07258; EC 3.4.16.4]
- dacC (BDGL_001905): D-ala-D-ala-carboxypeptidase [K07258; EC 3.4.16.4]

Compounds on the reference map, across all species
UDP-N-acetyl-alpha-D-glucosamine; D-Alanine; trans,trans-Farnesyl diphosphate; UDP-N-acetylmuramoyl-L-alanyl-D-glutamate; D-Alanyl-D-alanine; UDP-N-acetylmuramate; UDP-N-acetylmuramoyl-L-alanine; di-trans,poly-cis-Undecaprenyl diphosphate; UDP-N-acetyl-3-(1-carboxyvinyl)-D-glucosamine; UDPMurNAc(oyl-L-Ala-D-gamma-Glu-L-Lys-D-Ala-D-Ala); MurAc(oyl-L-Ala-D-gamma-Glu-L-Lys-D-Ala-D-Ala)-diphospho-undecaprenol; UDP-N-acetylmuramoyl-L-alanyl-gamma-D-glutamyl-meso-2,6-diaminopimelate; UDP-N-acetylmuramoyl-L-alanyl-D-glutamyl-6-carboxy-L-lysyl-D-alanyl-D-alanine; UDP-N-acetylmuramoyl-L-alanyl-gamma-D-glutamyl-L-lysine; Undecaprenyl-diphospho-N-acetylmuramoyl-(N-acetylglucosamine)-L-alanyl-gamma-D-glutamyl-L-lysyl-D-alanyl-D-alanine; Undecaprenyl-diphospho-N-acetylmuramoyl-(N-acetylglucosamine)-L-alanyl-D-isoglutaminyl-L-lysyl-D-alanyl-D-alanine; Undecaprenyl-diphospho-N-acetylmuramoyl-(N-acetylglucosamine)-L-alanyl-D-isoglutaminyl-L-lysyl-(glycyl)5-D-alanyl-D-alanine; Crosslinked peptidoglycan; Undecaprenyl-diphospho-N-acetylmuramoyl-L-alanyl-D-glutamyl-meso-2,6-diaminopimeloyl-D-alanyl-D-alanine; Undecaprenyl-diphospho-N-acetylmuramoyl-(N-acetylglucosamine)-L-alanyl-D-glutamyl-meso-2,6-diaminopimeloyl-D-alanyl-D-alanine; Undecaprenyl-diphospho-N-acetylmuramoyl-(N-acetylglucosamine)-L-alanyl-D-isoglutaminyl-L-lysyl-(glycyl)-D-alanyl-D-alanine; Undecaprenyl-diphospho-N-acetylmuramoyl-(N-acetylglucosamine)-L-alanyl-D-isoglutaminyl-L-lysyl-(glycyl)3-D-alanyl-D-alanine; Undecaprenyl-diphospho-N-acetylmuramoyl-(N-acetylglucosamine)-L-alanyl-gamma-D-glutamyl-L-lysyl-(L-alanyl-L-alanyl)-D-alanyl-D-alanine; Undecaprenyl-diphospho-N-acetylmuramoyl-(N-acetylglucosamine)-L-alanyl-gamma-D-glutamyl-L-lysyl-(L-alanyl)-D-alanyl-D-alanine; di-trans,poly-cis-Undecaprenyl phosphate; di-trans,poly-cis-Undecaprenol; UDP-N-acetyl-alpha-D-muramoyl-L-alanyl-L-glutamate

Related pathways
- D-Amino acid metabolism; Amino sugar and nucleotide sugar metabolism; Terpenoid backbone biosynthesis
